EMBL GEMs Syntrophobotulus glycolicus DSM 8271: Nitrogen metabolism
Organism: Syntrophobotulus glycolicus DSM 8271
5 reactions and 8 genes.
The model file names no subsystems; reactions are grouped by the subsystem or pathway that their identifiers have in BiGG, VMH, KEGG or MetaCyc, so a group may be only a fragment of its pathway.

- Allantoin + H2O => Allantoate + H+ in the cytosol. Allantoinase (EC 3.5.2.5), encoded by WP_013624552.1.
- 16 ATP + 16 H2O + 4 Ferredoxin (reduced form 4:2) + Nitrogen => 16 ADP + 6 H+ + H2 + 2 Ammonium + 16 Phosphate + 4 Ferredoxin (oxidized form 4:2) in the cytosol. Nitrogenase, encoded by WP_013625860.1 and WP_013625926.1 and WP_013625927.1 and WP_013625928.1 and WP_013625929.1 and WP_013625931.1 and WP_041445455.1.
- 3 Ubiquinol-8 [cytosol] + 2 H+ [periplasm] + Nitrite [periplasm] => 3 Ubiquinone-8 [cytosol] + 2 H2O [periplasm] + Ammonium [periplasm]. Nitrite Reductase (Ubiquinole-8, periplasm), no gene assigned.
- 3 Menaquinol 8 [cytosol] + 2 H+ [periplasm] + Nitrite [periplasm] => 3 Menaquinone 8 [cytosol] + 2 H2O [periplasm] + Ammonium [periplasm]. Nitrite Reductase (Menaquinole-8, periplasm), no gene assigned.
- 2 H+ + H2O + (-)-Ureidoglycolate => CO2 + Glyoxylate + 2 Ammonium in the cytosol. Ureidoglycolate hydrolase (EC 3.5.3.19), no gene assigned.